MapMan bin: DNA damage response > homologous recombination repair (HR) > Smc5-Smc6 complex > NSE2-SMC5-SMC6 subcomplex > SUMO-ligase component HYP2/NSE2
Species: Capsicum annuum
Database: MapMan bin assignment (PLAZA 5.0)
Identifier: 14.3.6.1.3
Parent bin: DNA damage response > homologous recombination repair (HR) > Smc5-Smc6 complex > NSE2-SMC5-SMC6 subcomplex

Genes assigned to this bin (1):
- CAN.G162.30
